Organism: Panicum hallii
Source: MapMan bin assignment (PLAZA 5.0)

Genes assigned to this bin (1):
- Pahal.1G448500

MapMan bin: Secondary metabolism > terpenoids > carotenoid biosynthesis > xanthophylls > carotenoid hydroxylase activities > carotenoid beta-ring hydroxylase (LUT5)
Identifier: 9.1.6.2.1.2
Parent bin: Secondary metabolism > terpenoids > carotenoid biosynthesis > xanthophylls > carotenoid hydroxylase activities
